One subsystem of AGORA2 Noviherbaspirillum massiliense JC206, a genome-scale metabolic model of Noviherbaspirillum massiliense JC206, version 2.01: 30 reactions and 21 genes.
Reactions are grouped by the subsystem they have in other AGORA2 strains.

reaction | equation | compartment | EC | gene rule | PMID
3-deoxy-D-manno-octulosonic-acid 8-phosphate synthease, reversible | D-Arabinose 5-phosphate + H2O + Phosphoenolpyruvate <-> 3-Deoxy-D-manno-octulosonate 8-phosphate + phosphate | cytoplasm | 2.5.1.55 | Noviherbaspirillum_massiliense_JC206.RAST.CDS.1296 | -
3-deoxy-manno-octulosonate-8-phosphatase | H2O + 3-Deoxy-D-manno-octulosonate 8-phosphate -> 3-Deoxy-D-manno-2-octulosonate + phosphate | cytoplasm | 3.1.3.45 | Noviherbaspirillum_massiliense_JC206.RAST.CDS.231 | -
3-deoxy-manno-octulosonate cytidylyltransferase | CTP + 3-Deoxy-D-manno-2-octulosonate -> CMP-3-deoxy-D-manno-octulosonate + Diphosphate | cytoplasm | 2.7.7.38 | Noviherbaspirillum_massiliense_JC206.RAST.CDS.945 | -
3-deoxy-D-manno-octulosonic acid transferase | CMP-3-deoxy-D-manno-octulosonate + KDO-lipid IV(A) <-> CMP + H+ + KDO(2)-lipid IV(A) | cytoplasm | 2.4.99.13 | Noviherbaspirillum_massiliense_JC206.RAST.CDS.2559 | -
Endotoxin Synthesis (lauroyl transferase) | Dodecanoyl-ACP (n-C12:0ACP) + KDO(2)-lipid IV(A) -> acyl carrier protein + KDO(2)-lipid IV(A) with laurate | cytoplasm | 2.3.1.- | Noviherbaspirillum_massiliense_JC206.RAST.CDS.2782 or Noviherbaspirillum_massiliense_JC206.RAST.CDS.2783 | -
Endotoxin Synthesis (myristoyl transferase) | KDO(2)-lipid IV(A) with laurate + Myristoyl-ACP (n-C14:0ACP) -> acyl carrier protein + KDO(2)-lipid (A) | cytoplasm | 2.3.1.- | - | -
heptosyltransferase I (LPS core synthesis) | ADP-L-glycero-D-manno-heptose + KDO(2)-lipid (A) -> ADP + H+ + heptosyl-kdo2-lipidA | cytoplasm | 2.4.1.- | - | -
heptosyltransferase II (LPS core synthesis) | ADP-L-glycero-D-manno-heptose + heptosyl-kdo2-lipidA -> ADP + H+ + heptosyl-heptosyl-kdo2-lipidA | cytoplasm | 2.4.1.- | Noviherbaspirillum_massiliense_JC206.RAST.CDS.333 or Noviherbaspirillum_massiliense_JC206.RAST.CDS.1012 or Noviherbaspirillum_massiliense_JC206.RAST.CDS.3268 or Noviherbaspirillum_massiliense_JC206.RAST.CDS.1030 | -
LPS heptose kinase I (LPS core synthesis) | ATP + heptosyl-heptosyl-kdo2-lipidA -> ADP + H+ + phospho-heptosyl-heptosyl-kdo2-lipidA | cytoplasm | 2.7.1.166 | - | -
heptosyltransferase III (LPS core synthesis) | ADP-L-glycero-D-manno-heptose + phospho-heptosyl-heptosyl-kdo2-lipidA -> ADP + H+ + heptosyl-phospho-heptosyl-heptosyl-kdo2-lipidA | cytoplasm | 2.4.1.- | - | -
LPS heptose kinase II (LPS core synthesis) | ATP + heptosyl-phospho-heptosyl-heptosyl-kdo2-lipidA -> ADP + H+ + phospho-heptosyl-phospho-heptosyl-heptosyl-kdo2-lipidA | cytoplasm | 2.7.1.167 | - | -
3-deoxy-D-manno-octulosonic acid transferase III (LPS core biosynthesis) | CMP-3-deoxy-D-manno-octulosonate + phospho-heptosyl-phospho-heptosyl-heptosyl-kdo2-lipidA -> CMP + H+ + kdo-phospho-heptosyl-phospho-heptosyl-heptosyl-kdo2-lipidA | cytoplasm | 2.4.99.12 | - | -
rhamnosyltransferase I (LPS core biosynthesis) | dTDP-L-rhamnose + kdo-phospho-heptosyl-phospho-heptosyl-heptosyl-kdo2-lipidA -> dTDP + H+ + inner core oligosaccharide lipid A (E coli) | cytoplasm | 2.4.1.- | - | -
glucosyltransferase I (LPS core synthesis) | inner core oligosaccharide lipid A (E coli) + UDPglucose -> glucosyl-inner core oligosaccharide lipid A + H+ + UDP | cytoplasm | 2.4.1.- | - | -
galactosyltransferase I (LPS core synthesis) | glucosyl-inner core oligosaccharide lipid A + UDPglucose -> galactosyl-glucosyl-inner core oligosaccharide lipid A + H+ + UDP | cytoplasm | 2.4.1.- | - | -
glucosyltransferase II (LPS core synthesis) | galactosyl-glucosyl-inner core oligosaccharide lipid A + UDPglucose -> glucosyl-galactosyl-glucosyl-inner core oligosaccharide lipid A + H+ + UDP | cytoplasm | 2.4.1.- | - | -
glucosyltransferase III (LPS core synthesis) | glucosyl-galactosyl-glucosyl-inner core oligosaccharide lipid A + UDPglucose -> glucosyl-glucosyl-galactosyl-glucosyl-inner core oligosaccharide lipid A + H+ + UDP | cytoplasm | 2.4.1.- | - | -
heptosyltransferase IV (LPS core synthesis) | ADP-L-glycero-D-manno-heptose + glucosyl-glucosyl-galactosyl-glucosyl-inner core oligosaccharide lipid A -> ADP + core oligosaccharide lipid A + H+ | cytoplasm | 2.4.1.56 | - | -
3-deoxy-D-manno-octulosonic acid transferase | CMP-3-deoxy-D-manno-octulosonate + 2,3,23-Tetrakis(beta-hydroxymyristoyl)-D-glucosaminyl-1,6-beta-D-glucosamine 1,4-bisphosphate -> CMP + H+ + KDO-lipid IV(A) | cytoplasm | 2.4.99.12 | Noviherbaspirillum_massiliense_JC206.RAST.CDS.2559 | -
sedoheptulose 7-phosphate isomerase (reversible) | Sedoheptulose 7-phosphate <-> D-Glycero-D-manno-heptose 7-phosphate | cytoplasm | 5.3.1.- | - | -
D-glycero-D-manno-heptose 7-phosphate kinase | ATP + D-Glycero-D-manno-heptose 7-phosphate -> ADP + D-Glycero-D-manno-heptose 1,7-bisphosphate + H+ | cytoplasm | 2.7.1.167, 2.7.7.70 | - | -
D-glycero-D-manno-heptose 1,7-bisphosphate phosphatase | D-Glycero-D-manno-heptose 1,7-bisphosphate + H2O -> D-Glycero-D-manno-heptose 1-phosphate + phosphate | cytoplasm | 3.1.3.82, 3.1.3.83 | Noviherbaspirillum_massiliense_JC206.RAST.CDS.1013 | -
D-glycero-D-manno-hepose 1-phosphate adenyltransferase | ATP + D-Glycero-D-manno-heptose 1-phosphate + H+ -> ADP-D-glycero-D-manno-heptose + Diphosphate | cytoplasm | 2.7.1.167, 2.7.7.70 | - | -
ADP-D-glycero-D-manno-heptose epimerase | ADP-D-glycero-D-manno-heptose -> ADP-L-glycero-D-manno-heptose | cytoplasm | 5.1.3.20 | - | -
dTDP-4-dehydrorhamnose reductase, reversible | dTDP-4-dehydro-6-deoxy-L-mannose(2-) + H+ + NADPH <-> dTDP-L-rhamnose + NADP+ | cytoplasm | 1.1.1.133 | Noviherbaspirillum_massiliense_JC206.RAST.CDS.2589 or Noviherbaspirillum_massiliense_JC206.RAST.CDS.532 or Noviherbaspirillum_massiliense_JC206.RAST.CDS.1225 or Noviherbaspirillum_massiliense_JC206.RAST.CDS.1102 | -
UDP-3-O-acetylglucosamine deacetylase | H2O + UDP-3-O-(3-hydroxytetradecanoyl)-N-acetylglucosamine -> Acetate + UDP-3-O-(3-hydroxytetradecanoyl)-D-glucosamine | cytoplasm | 3.5.1.108 | Noviherbaspirillum_massiliense_JC206.RAST.CDS.2663 | -
UDP-3-O-(3-hydroxymyristoyl)glucosamine acyltransferase | (R)-3-Hydroxytetradecanoyl-[acyl-carrier protein] + UDP-3-O-(3-hydroxytetradecanoyl)-D-glucosamine -> acyl carrier protein + H+ + UDP-2,3-bis(3-hydroxytetradecanoyl)glucosamine | cytoplasm | 2.3.1.191 | Noviherbaspirillum_massiliense_JC206.RAST.CDS.1717 | -
Lipid A disaccaride synthase | 2,3-Bis(3-hydroxytetradecanoyl)-beta-D-glucosaminyl 1-phosphate + UDP-2,3-bis(3-hydroxytetradecanoyl)glucosamine -> H+ + Lipid A Disaccharide + UDP | cytoplasm | 2.4.1.182 | Noviherbaspirillum_massiliense_JC206.RAST.CDS.1714 or Noviherbaspirillum_massiliense_JC206.RAST.CDS.2191 | -
Tetraacyldisaccharide 4kinase | ATP + Lipid A Disaccharide -> ADP + H+ + 2,3,23-Tetrakis(beta-hydroxymyristoyl)-D-glucosaminyl-1,6-beta-D-glucosamine 1,4-bisphosphate | cytoplasm | 2.7.1.130 | Noviherbaspirillum_massiliense_JC206.RAST.CDS.943 | -
UDP-sugar hydrolase | H2O + UDP-2,3-bis(3-hydroxytetradecanoyl)glucosamine -> 2 H+ + 2,3-Bis(3-hydroxytetradecanoyl)-beta-D-glucosaminyl 1-phosphate + UMP | cytoplasm | 3.6.1.45 | Noviherbaspirillum_massiliense_JC206.RAST.CDS.1886 | -

Subsystem: Lipopolysaccharide biosynthesis